A KEGG organism pathway
Organism: Liquorilactobacillus nagelii (Prokaryotes > Bacteria > Bacilli > Liquorilactobacillus)
Genes are placed on KEGG's reference pathway by orthology. The organism may not use every step.

Interactions and regulation (reference wiring, genes placed by orthology)
- BSQ50_07995 [ptsI] activates BSQ50_08000 [ptsH] by phosphorylation.
- BSQ50_08000 [ptsH] activates BSQ50_09755 [crr], BSQ50_03385 [scrA], BSQ50_04790 [bglF] group (BSQ50_04790 [bglF], BSQ50_04860 [bglF], BSQ50_05770 [bglF], BSQ50_10430 [bglF]), the complex of BSQ50_00140 [celB] group (BSQ50_00140 [celB], BSQ50_01005 [celB], BSQ50_02325 [celB], BSQ50_08620 [celB], BSQ50_10235 [celB]) + BSQ50_00995 [celA] group (BSQ50_00995 [celA], BSQ50_02330 [celA], BSQ50_08615 [celA], BSQ50_10240 [celA]) + BSQ50_01000 [celC] group (BSQ50_01000 [celC], BSQ50_02335 [celC], BSQ50_08610 [celC], BSQ50_10230 [celC]), BSQ50_05695 [cmtB]/BSQ50_05685 [mtlA], the complex of BSQ50_05235 [manZ]/BSQ50_11285 [manZ] + BSQ50_05230 [manY]/BSQ50_11290 [manY] + BSQ50_05240 [manXa]/BSQ50_11295 [manX]/BSQ50_11300 [manX], the complex of BSQ50_09950 [levG] + BSQ50_09955 [levF] + BSQ50_09960 [levE] + BSQ50_09965 [levD], the complex of BSQ50_04835 [sorM] + BSQ50_04830 [sorA] + BSQ50_04825 [sorB] + BSQ50_04820 [sorF], BSQ50_05045 [agaF]/BSQ50_10005 [agaF], the complex of BSQ50_05030 [agaB] + BSQ50_05045 [agaF]/BSQ50_10005 [agaF] + BSQ50_05040 [agaD] + BSQ50_05035 [agaC], the complex of BSQ50_04550 [srlE] + BSQ50_02810 [srlB]/BSQ50_04555 [srlB] + srlA, the complex of BSQ50_09660 [gatB] + BSQ50_09655 [gatC] + BSQ50_09665 [gatA] and the complex of BSQ50_09225 [gatB] + BSQ50_09220 [gatC] + BSQ50_09230 [gatA] by phosphorylation.
- BSQ50_09755 [crr] is linked to D-Glucose 6-phosphate (relation type not given).
- The complex of BSQ50_05235 [manZ]/BSQ50_11285 [manZ] + BSQ50_05230 [manY]/BSQ50_11290 [manY] + BSQ50_05240 [manXa]/BSQ50_11295 [manX]/BSQ50_11300 [manX] is linked to D-Mannose 6-phosphate (relation type not given).
- BSQ50_09755 [crr] is linked to Maltose 6'-phosphate/D-Glucose 6-phosphate (relation type not given).
- The complex of BSQ50_04835 [sorM] + BSQ50_04830 [sorA] + BSQ50_04825 [sorB] + BSQ50_04820 [sorF] is linked to Sorbose 1-phosphate (relation type not given).
- The complex of BSQ50_09950 [levG] + BSQ50_09955 [levF] + BSQ50_09960 [levE] + BSQ50_09965 [levD] is linked to D-Fructose 1-phosphate (relation type not given).
- BSQ50_04790 [bglF] group is linked to Arbutin 6-phosphate/Salicin 6-phosphate (relation type not given).
- BSQ50_03385 [scrA] is linked to Sucrose 6-phosphate (relation type not given).
- BSQ50_09755 [crr] is linked to Arbutin 6-phosphate/Salicin 6-phosphate/6-Phospho-beta-D-glucosyl-(1,4)-D-glucose (relation type not given).
- The complex of BSQ50_05030 [agaB] + BSQ50_05045 [agaF]/BSQ50_10005 [agaF] + BSQ50_05040 [agaD] + BSQ50_05035 [agaC] is linked to D-Galactosamine 6-phosphate (relation type not given).
- BSQ50_05045 [agaF]/BSQ50_10005 [agaF] is linked to N-Acetyl-D-galactosamine 6-phosphate (relation type not given).
- BSQ50_09755 [crr] is linked to N-Acetylmuramic acid 6-phosphate (relation type not given).
- BSQ50_09755 [crr] is linked to alpha,alpha'-Trehalose 6-phosphate (relation type not given).
- The complex of BSQ50_09660 [gatB] + BSQ50_09655 [gatC] + BSQ50_09665 [gatA] is linked to Galactitol 1-phosphate (relation type not given).
- The complex of BSQ50_04550 [srlE] + BSQ50_02810 [srlB]/BSQ50_04555 [srlB] + srlA is linked to Sorbitol 6-phosphate (relation type not given).
- BSQ50_05695 [cmtB]/BSQ50_05685 [mtlA] is linked to D-Mannitol 1-phosphate (relation type not given).
- The complex of BSQ50_09225 [gatB] + BSQ50_09220 [gatC] + BSQ50_09230 [gatA] is linked to D-Galactose 6-phosphate (relation type not given).
- The complex of BSQ50_00140 [celB] group + BSQ50_00995 [celA] group + BSQ50_01000 [celC] group is linked to N,N'-Diacetylchitobiose 6'-phosphate/6-Phospho-beta-D-glucosyl-(1,4)-D-glucose (relation type not given).
- BSQ50_08000 [ptsH] activates BSQ50_00305 [fruA] group (BSQ50_00305 [fruA], BSQ50_04895 [fruA], BSQ50_09885 [fruA], BSQ50_04890 [fruAb], BSQ50_04885 [fruB]) by phosphorylation.
- D-Glucose is linked to BSQ50_09755 [crr] (relation type not given).
- D-Mannose is linked to the complex of BSQ50_05235 [manZ]/BSQ50_11285 [manZ] + BSQ50_05230 [manY]/BSQ50_11290 [manY] + BSQ50_05240 [manXa]/BSQ50_11295 [manX]/BSQ50_11300 [manX] (relation type not given).
- BSQ50_00300 [fruK] is linked to beta-D-Fructose 1,6-bisphosphate (relation type not given).
- Maltose/D-Glucose is linked to BSQ50_09755 [crr] (relation type not given).
- D-Fructose is linked to the complex of BSQ50_09950 [levG] + BSQ50_09955 [levF] + BSQ50_09960 [levE] + BSQ50_09965 [levD] (relation type not given).
- Sorbose is linked to the complex of BSQ50_04835 [sorM] + BSQ50_04830 [sorA] + BSQ50_04825 [sorB] + BSQ50_04820 [sorF] (relation type not given).
- Sucrose is linked to BSQ50_03385 [scrA] (relation type not given).
- Arbutin/Salicin is linked to BSQ50_04790 [bglF] group (relation type not given).
- Arbutin/Salicin/Cellobiose is linked to BSQ50_09755 [crr] (relation type not given).
- N-Acetyl-D-galactosamine is linked to BSQ50_05045 [agaF]/BSQ50_10005 [agaF] (relation type not given).
- D-Galactosamine is linked to the complex of BSQ50_05030 [agaB] + BSQ50_05045 [agaF]/BSQ50_10005 [agaF] + BSQ50_05040 [agaD] + BSQ50_05035 [agaC] (relation type not given).
- alpha,alpha-Trehalose is linked to BSQ50_09755 [crr] (relation type not given).
- N-Acetylmuramate is linked to BSQ50_09755 [crr] (relation type not given).
- D-Sorbitol is linked to the complex of BSQ50_04550 [srlE] + BSQ50_02810 [srlB]/BSQ50_04555 [srlB] + srlA (relation type not given).
- Galactitol is linked to the complex of BSQ50_09660 [gatB] + BSQ50_09655 [gatC] + BSQ50_09665 [gatA] (relation type not given).
- Mannitol is linked to BSQ50_05695 [cmtB]/BSQ50_05685 [mtlA] (relation type not given).
- D-Galactose is linked to the complex of BSQ50_09225 [gatB] + BSQ50_09220 [gatC] + BSQ50_09230 [gatA] (relation type not given).
- Cellobiose/Chitobiose is linked to the complex of BSQ50_00140 [celB] group + BSQ50_00995 [celA] group + BSQ50_01000 [celC] group (relation type not given).

Genes
- BSQ50_07995: phosphoenolpyruvate--protein phosphotransferase [K08483; EC 2.7.3.9]
- BSQ50_08000: phosphocarrier protein HPr [K02784]
- BSQ50_09755: PTS glucose transporter subunit IIABC [K02777; EC 2.7.1.-]
- BSQ50_03385: PTS beta-glucoside transporter subunit EIIBCA [K02810; EC 2.7.1.211]
- BSQ50_04790: PTS beta-glucoside transporter subunit EIIBCA [K02757; EC 2.7.1.-]
- BSQ50_04860: PTS beta-glucoside transporter subunit EIIBCA [K02757; EC 2.7.1.-]
- BSQ50_05770: PTS beta-glucoside transporter subunit IIABC [K02757; EC 2.7.1.-]
- BSQ50_10430: PTS beta-glucoside transporter subunit EIIBCA [K02757; EC 2.7.1.-]
- BSQ50_05695: PTS mannitol transporter subunit IIA [K02798; EC 2.7.1.197]
- BSQ50_05685: PTS mannitol transporter subunit IICBA [K02800; EC 2.7.1.197]
- BSQ50_01000: PTS lactose/cellobiose transporter subunit IIA [K02759; EC 2.7.1.196, 2.7.1.205]
- BSQ50_02335: PTS cellobiose transporter subunit IIA [K02759; EC 2.7.1.196, 2.7.1.205]
- BSQ50_08610: PTS cellobiose transporter subunit IIA [K02759; EC 2.7.1.196, 2.7.1.205]
- BSQ50_10230: hypothetical protein [K02759; EC 2.7.1.196, 2.7.1.205]
- BSQ50_00995: PTS sugar transporter subunit IIB [K02760; EC 2.7.1.196, 2.7.1.205]
- BSQ50_02330: PTS sugar transporter subunit IIB [K02760; EC 2.7.1.196, 2.7.1.205]
- BSQ50_08615: PTS sugar transporter subunit IIB [K02760; EC 2.7.1.196, 2.7.1.205]
- BSQ50_10240: PTS sugar transporter subunit IIB [K02760; EC 2.7.1.196, 2.7.1.205]
- BSQ50_00140: hypothetical protein [K02761]
- BSQ50_01005: PTS cellobiose transporter subunit IIC [K02761]
- BSQ50_02325: PTS cellobiose transporter subunit IIC [K02761]
- BSQ50_08620: PTS cellobiose transporter subunit IIC [K02761]
- BSQ50_10235: PTS cellobiose transporter subunit IIC [K02761]
- BSQ50_05240: PTS sugar transporter subunit IIA [K02793; EC 2.7.1.191]
- BSQ50_11295: PTS mannose transporter subunit EIIAB [K02794; EC 2.7.1.191]
- BSQ50_11300: PTS fructose transporter subunit IIB [K02794; EC 2.7.1.191]
- BSQ50_05230: PTS fructose transporter subunit IIC [K02795]
- BSQ50_11290: PTS mannose/fructose/sorbose transporter subunit IIC [K02795]
- BSQ50_05235: PTS fructose transporter subunit IID [K02796]
- BSQ50_11285: PTS mannose family transporter subunit IID [K02796]
- BSQ50_09965: hypothetical protein [K11194; EC 2.7.1.202]
- BSQ50_09960: PTS fructose transporter subunit IIB [K11195; EC 2.7.1.202]
- BSQ50_09955: PTS mannose/fructose/sorbose transporter subunit IIC [K11196]
- BSQ50_09950: PTS mannose transporter subunit IID [K02771]
- BSQ50_04820: hypothetical protein [K02812; EC 2.7.1.206]
- BSQ50_04825: PTS fructose transporter subunit IIB [K02813; EC 2.7.1.206]
- BSQ50_04830: PTS mannose/fructose/sorbose transporter subunit IIC [K02814]
- BSQ50_04835: PTS mannose transporter subunit IID [K02815]
- BSQ50_05045: hypothetical protein [K02744; EC 2.7.1.-]
- BSQ50_10005: PTS fructose transporter subunit IIA [K02744; EC 2.7.1.-]
- BSQ50_05030: PTS N-acetylgalactosamine transporter subunit IIB [K10984; EC 2.7.1.-]
- BSQ50_05035: PTS sucrose transporter subunit IIBC [K10985]
- BSQ50_05040: PTS N-acetylgalactosamine transporter subunit IID [K10986]
- BSQ50_02810: PTS glucose transporter subunit IIA [K02781; EC 2.7.1.198]
- BSQ50_04555: PTS sorbitol transporter subunit IIA [K02781; EC 2.7.1.198]
- BSQ50_04550: PTS sorbitol transporter subunit IIB [K02782; EC 2.7.1.198]
- srlA (BSQ50_04545): PTS glucitol/sorbitol transporter subunit IIC [K02783]
- BSQ50_09665: PTS galactitol transporter subunit IIA [K02773; EC 2.7.1.200]
- BSQ50_09660: PTS galactitol transporter subunit IIB [K02774; EC 2.7.1.200]
- BSQ50_09655: PTS galactitol transporter subunit IIC [K02775]
- BSQ50_09230: PTS sugar transporter subunit IIA [K20112; EC 2.7.1.204]
- BSQ50_09225: PTS fructose transporter subunit IIB [K20113; EC 2.7.1.204]
- BSQ50_09220: PTS glucitol transporter subunit IIA [K20114]
- BSQ50_00305: PTS fructose transporter subunit IIC [K02770; EC 2.7.1.202]
- BSQ50_04895: PTS mannose transporter subunit IIAB [K02770; EC 2.7.1.202]
- BSQ50_09885: PTS fructose transporter subunit IIC [K02770; EC 2.7.1.202]
- BSQ50_04890: PTS fructose transporter subunit IIB [K02769; EC 2.7.1.202]
- BSQ50_04885: PTS mannose transporter subunit IIAB [K02768; EC 2.7.1.202]
- BSQ50_00300: 1-phosphofructokinase [K00882; EC 2.7.1.56]

Name of this pathway: Phosphotransferase system (PTS) - Liquorilactobacillus nagelii
KEGG pathway lng02060
Class: Environmental Information Processing > Membrane transport

The phosphoenolpyruvate (PEP)-dependent phosphotransferase system (PTS) is a major mechanism used by bacteria for uptake of carbohydrates, particularly hexoses, hexitols, and disaccharides, where the source of energy is from PEP. The PTS consists of two general components, enzyme I (EI) and histidine phosphocarrier protein (HPr), and of membrane-bound sugar specific permeases (enzymes II). Each enzyme II (EII) complex consists of one or two hydrophobic integral membrane domains (domains C and D) and two hydrophilic domains (domains A and B). EII complexes may exist as distinct proteins or as a single multidomain protein. The PTS catalyzes the uptake of carbohydrates and their conversion into their respective phosphoesters during transport. There are four successive phosphoryl transfers in the PTS. Initial autophosphorylation of EI, using PEP as a substrate, is followed by transfer of the phosphoryl group from EI to HPr. EIIA catalyzes the self-phosphoryl transfer from HPr after which the phosphoryl group is transferred to histidine or cysteine residues of EIIB. The sugar is transported through the membrane-bound EIIC and is phosphorylated by the appropriate sugar-specific EIIB.
